Protein lipoylation via exogenous pathway in Kluyveromyces lactis NRRL Y-1140

Class: Protein modification. Proteins placed by automatic annotation (unreviewed entries).

Other members. Genes: KLLA0_F02233g (Q6CLK8)
